EMBL GEMs Paenibacillus taiwanensis DSM 18679: Membrane Lipid Metabolism
Organism: Paenibacillus taiwanensis DSM 18679
47 reactions and 21 genes.
The model file names no subsystems; reactions are grouped by the subsystem or pathway that their identifiers have in BiGG, VMH, KEGG or MetaCyc, so a group may be only a fragment of its pathway.

1. Acyl-CoA dehydrogenase (butanoyl-CoA) (ACOAD1f), EC 1.3.99.3
   Butanoyl-CoA + FAD ⇌ Crotonoyl-CoA + FADH2  (cytosol)
   Genes: WP_084159179.1

2. 3-hydroxyacyl-CoA dehydratase (3-hydroxybutanoyl-CoA) (ECOAH1), EC 4.2.1.55
   (S)-3-Hydroxybutanoyl-CoA ⇌ Crotonoyl-CoA + H2O  (cytosol)
   Genes: WP_028545682.1 or WP_028545683.1

3. Acyl-CoA dehydrogenase (hexanoyl-CoA) (ACOAD2f), EC 1.3.99.3
   FAD + Hexanoyl-CoA (n-C6:0CoA) ⇌ FADH2 + Trans-Hex-2-enoyl-CoA  (cytosol)
   Genes: WP_084159179.1

4. 3-hydroxyacyl-CoA dehydratase (3-hydroxyhexanoyl-CoA) (ECOAH2), EC 4.2.1.74
   (S)-3-Hydroxyhexanoyl-CoA ⇌ H2O + Trans-Hex-2-enoyl-CoA  (cytosol)
   Genes: WP_028545682.1 or WP_028545683.1

5. Acyl-CoA dehydrogenase (octanoyl-CoA) (ACOAD3f), EC 1.3.99.3
   FAD + Octanoyl-CoA (n-C8:0CoA) ⇌ FADH2 + Trans-Oct-2-enoyl-CoA  (cytosol)
   Genes: WP_084159179.1

6. 3-hydroxyacyl-CoA dehydratase (3-hydroxyoctanoyl-CoA) (ECOAH3), EC 4.2.1.74
   (S)-3-Hydroxyoctanoyl-CoA ⇌ H2O + Trans-Oct-2-enoyl-CoA  (cytosol)
   Genes: WP_028545682.1 or WP_028545683.1

7. Acyl-CoA dehydrogenase (decanoyl-CoA) (ACOAD4f), EC 1.3.99.3
   Decanoyl-CoA (n-C10:0CoA) + FAD ⇌ Trans-Dec-2-enoyl-CoA + FADH2  (cytosol)
   Genes: WP_084159179.1

8. 3-hydroxyacyl-CoA dehydratase (3-hydroxydecanoyl-CoA) (ECOAH4), EC 4.2.1.74
   (S)-3-Hydroxydecanoyl-CoA ⇌ Trans-Dec-2-enoyl-CoA + H2O  (cytosol)
   Genes: WP_028545682.1 or WP_028545683.1

9. Acyl-CoA dehydrogenase (dodecanoyl-CoA) (ACOAD5f), EC 1.3.99.3
   Dodecanoyl-CoA (n-C12:0CoA) + FAD → Trans-Dodec-2-enoyl-CoA + FADH2  (cytosol)
   Genes: WP_084159179.1

10. 3-hydroxyacyl-CoA dehydratase (3-hydroxydodecanoyl-CoA) (ECOAH5), EC 4.2.1.74
   (S)-3-Hydroxydodecanoyl-CoA ⇌ Trans-Dodec-2-enoyl-CoA + H2O  (cytosol)
   Genes: WP_028545682.1 or WP_028545683.1

11. Acyl-CoA dehydrogenase (tetradecanoyl-CoA) (ACOAD6f), EC 1.3.99.3
   FAD + Tetradecanoyl-CoA (n-C14:0CoA) ⇌ FADH2 + Trans-Tetradec-2-enoyl-CoA  (cytosol)
   Genes: WP_084159179.1

12. 3-cis-2-trans-enoyl-CoA isomerase (CTECOAI6), EC 5.3.3.8
   Tetradecenoyl-CoA (n-C14:1CoA) ⇌ Trans-Tetradec-2-enoyl-CoA  (cytosol)
   Genes: WP_028545683.1 or WP_036697900.1

13. 3-hydroxyacyl-CoA dehydratase (3-hydroxytetradecanoyl-CoA) (ECOAH6), EC 4.2.1.74
   (S)-3-Hydroxytetradecanoyl-CoA ⇌ H2O + Trans-Tetradec-2-enoyl-CoA  (cytosol)
   Genes: WP_028545682.1 or WP_028545683.1

14. Acyl-CoA dehydrogenase (octadecanoyl-CoA) (ACOAD8f)
   FAD + Stearoyl-CoA (n-C18:0CoA) ⇌ FADH2 + Trans-Octadec-2-enoyl-CoA  (cytosol)
   Genes: WP_084159179.1

15. 3-cis-2-trans-enoyl-CoA isomerase (CTECOAI8), EC 5.3.3.8
   Octadecenoyl-CoA (n-C18:1CoA) ⇌ Trans-Octadec-2-enoyl-CoA  (cytosol)
   Genes: WP_028545683.1 or WP_036697900.1

16. 3-hydroxyacyl-CoA dehydratase (3-hydroxyoctadecanoyl-CoA) (ECOAH8), EC 4.2.1.134
   (S)-3-Hydroxyoctadecanoyl-CoA ⇌ H2O + Trans-Octadec-2-enoyl-CoA  (cytosol)
   Genes: WP_028545683.1

17. 3-cis-2-trans-enoyl-CoA isomerase (CTECOAI7), EC 5.3.3.8
   Hexadecenoyl-CoA (n-C16:1CoA) ⇌ Trans-Hexadec-2-enoyl-CoA  (cytosol)
   Genes: WP_028545683.1 or WP_036697900.1

18. Acyl-CoA dehydrogenase (hexadecanoyl-CoA) (ACOAD7f), EC 1.3.99.3
   FAD + Palmitoyl-CoA (n-C16:0CoA) ⇌ FADH2 + Trans-Hexadec-2-enoyl-CoA  (cytosol)
   Genes: WP_084159179.1

19. 3-hydroxyacyl-CoA dehydratase (3-hydroxyhexadecanoyl-CoA) (ECOAH7), EC 4.2.1.74
   (S)-3-Hydroxyhexadecanoyl-CoA ⇌ H2O + Trans-Hexadec-2-enoyl-CoA  (cytosol)
   Genes: WP_028545682.1 or WP_028545683.1

20. Acetyl-CoA C-acyltransferase (butanoyl-CoA) (r) (ACACT2r), EC 2.3.1.9
   Acetyl-CoA + Butanoyl-CoA ⇌ 3-Oxohexanoyl-CoA + CoA  (cytosol)
   Genes: WP_051286964.1

21. 3-hydroxyacyl-CoA dehydrogenase (3-oxohexanoyl-CoA) (HACD2), EC 1.1.1.35
   3-Oxohexanoyl-CoA + H+ + NADH ⇌ (S)-3-Hydroxyhexanoyl-CoA + NAD+  (cytosol)
   Genes: WP_028545530.1 or WP_028546754.1 or WP_051287121.1

22. 3-hydroxyacyl-CoA dehydrogenase (3-oxohexanoyl-CoA) (HACD2i), EC 1.1.1.35
   (S)-3-Hydroxyhexanoyl-CoA + NAD+ → 3-Oxohexanoyl-CoA + H+ + NADH  (cytosol)
   Genes: WP_036697900.1

23. Acetyl-CoA C-acyltransferase (hexanoyl-CoA) (r) (ACACT3r), EC 2.3.1.9
   Acetyl-CoA + Hexanoyl-CoA (n-C6:0CoA) ⇌ 3-Oxooctanoyl-CoA + CoA  (cytosol)
   Genes: WP_051286964.1

24. 3-hydroxyacyl-CoA dehydrogenase (3-oxooctanoyl-CoA) (HACD3), EC 1.1.1.35
   3-Oxooctanoyl-CoA + H+ + NADH ⇌ (S)-3-Hydroxyoctanoyl-CoA + NAD+  (cytosol)
   Genes: WP_028545530.1 or WP_028546754.1 or WP_051287121.1

25. 3-hydroxyacyl-CoA dehydrogenase (3-oxooctanoyl-CoA) (HACD3i), EC 1.1.1.35
   (S)-3-Hydroxyoctanoyl-CoA + NAD+ → 3-Oxooctanoyl-CoA + H+ + NADH  (cytosol)
   Genes: WP_036697900.1

26. Acetyl-CoA C-acyltransferase (octanoyl-CoA) (r) (ACACT4r), EC 2.3.1.9
   Acetyl-CoA + Octanoyl-CoA (n-C8:0CoA) ⇌ 3-Oxodecanoyl-CoA + CoA  (cytosol)
   Genes: WP_051286964.1

27. 3-hydroxyacyl-CoA dehydrogenase (3-oxodecanoyl-CoA) (HACD4), EC 1.1.1.35
   3-Oxodecanoyl-CoA + H+ + NADH ⇌ (S)-3-Hydroxydecanoyl-CoA + NAD+  (cytosol)
   Genes: WP_028545530.1 or WP_028546754.1 or WP_051287121.1

28. 3-hydroxyacyl-CoA dehydrogenase (3-oxodecanoyl-CoA) (HACD4i), EC 1.1.1.35
   (S)-3-Hydroxydecanoyl-CoA + NAD+ → 3-Oxodecanoyl-CoA + H+ + NADH  (cytosol)
   Genes: WP_036697900.1

29. Acetyl-CoA C-acyltransferase (tetradecanoyl-CoA) (r) (ACACT7r), EC 2.3.1.9
   Acetyl-CoA + Tetradecanoyl-CoA (n-C14:0CoA) ⇌ 3-Oxohexadecanoyl-CoA + CoA  (cytosol)
   Genes: WP_051286964.1

30. 3-hydroxyacyl-CoA dehydrogenase (3-oxohexadecanoyl-CoA) (HACD7), EC 1.1.1.35
   3-Oxohexadecanoyl-CoA + H+ + NADH ⇌ (S)-3-Hydroxyhexadecanoyl-CoA + NAD+  (cytosol)
   Genes: WP_028545530.1 or WP_028546754.1 or WP_051287121.1

31. 3-hydroxyacyl-CoA dehydrogenase (3-oxohexadecanoyl-CoA) (HACD7i), EC 1.1.1.35
   (S)-3-Hydroxyhexadecanoyl-CoA + NAD+ → 3-Oxohexadecanoyl-CoA + H+ + NADH  (cytosol)
   Genes: WP_036697900.1

32. Acetyl-CoA acyltransferase (hexadecanoyl-CoA), (r) (ACACT8r)
   3-Oxooctadecanoyl-CoA + CoA ⇌ Acetyl-CoA + Palmitoyl-CoA (n-C16:0CoA)  (cytosol)

33. Acetyl-CoA carboxylase (ACCOAC), EC 6.4.1.2
   Acetyl-CoA + ATP + Bicarbonate → ADP + H+ + Malonyl-CoA + Phosphate  (cytosol)
   Genes: WP_028544145.1 and WP_028544146.1 and WP_028544287.1 and WP_028546169.1 and WP_028546170.1

34. Malonyl-CoA-ACP transacylase (MCOATA), EC 2.3.1.86
   Acyl carrier protein + Malonyl-CoA ⇌ CoA + Malonyl-[acyl-carrier protein]  (cytosol)
   Genes: WP_028545676.1 or WP_084159157.1 or (WP_028545115.1 and WP_028545117.1) or (WP_028545117.1 and WP_084159157.1)

35. Beta-ketoacyl-ACP synthase (KAS14), EC 2.3.1.86
   Acetyl-ACP + H+ + Malonyl-[acyl-carrier protein] → Acyl carrier protein + Acetoacetyl-ACP + CO2  (cytosol)
   Genes: WP_028545118.1 or WP_028545680.1 or WP_028545842.1 or WP_036697216.1

36. Acetyl-CoA ACP transacylase (ACOATA), EC 2.3.1.86
   Acyl carrier protein + Acetyl-CoA ⇌ Acetyl-ACP + CoA  (cytosol)
   Genes: WP_028545118.1 or WP_028545680.1 or WP_028545842.1 or WP_036697216.1

37. Beta-ketoacyl-ACP synthase (2) (KAS15), EC 2.3.1.180
   Acetyl-CoA + H+ + Malonyl-[acyl-carrier protein] → Acetoacetyl-ACP + CO2 + CoA  (cytosol)
   Genes: WP_028545118.1 or WP_028545842.1 or WP_036697216.1

38. Malonyl-ACP decarboxylase (MACPD), EC 4.1.1.87
   H+ + Malonyl-[acyl-carrier protein] → Acetyl-ACP + CO2  (cytosol)
   Genes: WP_028545118.1 or WP_028545680.1 or WP_028545842.1 or WP_036697216.1

39. 3-hydroxyacyl-CoA dehydrogenase (acetoacetyl-CoA) (HACD1), EC 1.1.1.35
   Acetoacetyl-CoA + H+ + NADH ⇌ (S)-3-Hydroxybutanoyl-CoA + NAD+  (cytosol)
   Genes: WP_028545530.1 or WP_028546754.1

40. 3-hydroxyacyl-CoA dehydrogenase (acetoacetyl-CoA) (HACD1i), EC 1.1.1.35
   (S)-3-Hydroxybutanoyl-CoA + NAD+ → Acetoacetyl-CoA + H+ + NADH  (cytosol)
   Genes: WP_036697900.1

41. 3-ketoacyl-CoA thiolase (KAT1), EC 2.3.1.9
   Acetoacetyl-CoA + CoA → 2 Acetyl-CoA  (cytosol)

42. 3-hydroxyacyl-CoA dehydrogenase (3-oxododecanoyl-CoA) (HACD5), EC 1.1.1.35
   3-Oxododecanoyl-CoA + H+ + NADH ⇌ (S)-3-Hydroxydodecanoyl-CoA + NAD+  (cytosol)
   Genes: WP_028545530.1 or WP_028546754.1 or WP_051287121.1

43. 3-hydroxyacyl-CoA dehydrogenase (3-oxododecanoyl-CoA) (HACD5i), EC 1.1.1.35
   (S)-3-Hydroxydodecanoyl-CoA + NAD+ → 3-Oxododecanoyl-CoA + H+ + NADH  (cytosol)
   Genes: WP_036697900.1

44. 3-hydroxyacyl-CoA dehydrogenase (3-oxotetradecanoyl-CoA) (HACD6), EC 1.1.1.35
   3-Oxotetradecanoyl-CoA + H+ + NADH ⇌ (S)-3-Hydroxytetradecanoyl-CoA + NAD+  (cytosol)
   Genes: WP_028545530.1 or WP_028546754.1 or WP_051287121.1

45. 3-hydroxyacyl-CoA dehydrogenase (3-oxotetradecanoyl-CoA) (HACD6i), EC 1.1.1.35
   (S)-3-Hydroxytetradecanoyl-CoA + NAD+ → 3-Oxotetradecanoyl-CoA + H+ + NADH  (cytosol)
   Genes: WP_036697900.1

46. 3-hydroxyacyl-CoA dehydrogenase (3-oxooctadecanoyl-CoA), peroxisomal (HACD8), EC 1.1.1.35
   3-Oxooctadecanoyl-CoA + H+ + NADH ⇌ (S)-3-Hydroxyoctadecanoyl-CoA + NAD+  (cytosol)
   Genes: WP_028545530.1 or WP_028546754.1

47. 3-hydroxyacyl-CoA dehydrogenase (3-oxooctadecanoyl-CoA) (HACD8i), EC 1.1.1.35
   (S)-3-Hydroxyoctadecanoyl-CoA + NAD+ → 3-Oxooctadecanoyl-CoA + H+ + NADH  (cytosol)
   Genes: WP_036697900.1

Genes: WP_051286964.1, WP_028544145.1, WP_028544146.1, WP_028544287.1, WP_028546169.1, WP_028546170.1, WP_084159179.1, WP_028545118.1, WP_028545680.1, WP_028545842.1, WP_036697216.1, WP_028545683.1, WP_036697900.1, WP_028545682.1, WP_028545530.1, WP_028546754.1, WP_051287121.1, WP_028545676.1, WP_084159157.1, WP_028545115.1, WP_028545117.1